Organism: Mycobacterium scrofulaceum. Proteins placed by automatic annotation (unreviewed entries).

Sub-pathway: NH(3) and pyruvate from L-alanine
Step 1 of 1: alanine dehydrogenase (EC 1.4.1.1). Genes: BST44_28375 (A0A1X0JSZ0)
  L-alanine + NAD(+) + H2O = pyruvate + NH4(+) + NADH + H(+) [RHEA:18405]

Pathway: L-alanine degradation via dehydrogenase pathway (amino-acid degradation) in Mycobacterium scrofulaceum.
